Organism: Neorhizobium lilium. Proteins placed by automatic annotation (unreviewed entries).

Sub-pathway: CDP-diacylglycerol from sn-glycerol 3-phosphate
Step 3 of 3: phosphatidate cytidylyltransferase (EC 2.7.7.41). Genes: EPK99_18070 (A0A3S3VJ08)
  a 1,2-diacyl-sn-glycero-3-phosphate + CTP + H(+) = a CDP-1,2-diacyl-sn-glycerol + diphosphate [RHEA:16229]

Pathway: CDP-diacylglycerol biosynthesis (phospholipid metabolism) in Neorhizobium lilium.
